Protein export - Seonamhaeicola sp. S2-3
KEGG pathway seon03060
Organism: Seonamhaeicola sp. S2-3 (Prokaryotes > Bacteria > Bacteroidota > Seonamhaeicola)
The steps and any description are KEGG's general ones. This genome's genes are matched to them by orthology.
Class: Genetic Information Processing > Folding, sorting and degradation

The protein export is the active transport of proteins from the cytoplasm to the exterior of the cell, or to the periplasmic compartment in Gram-negative bacteria. The sec dependent pathway is the general protein export system that transports newly synthesized proteins into or across the cell membrane. The translocation channel is formed from a conserved trimeric membrane protein complex, called the Sec61/SecY complex. The twin-arginine translocation (Tat) pathway is another protein transport system that transports folded proteins in bacteria, archaea, and chloroplasts. Many Tat systems comprise three functionally different membrane proteins, TatA, TatB, and TatC, but TatA and TatE seem to have overlapping functions, with TatA having by far the more important role.

## Genes
BWZ22_03490: preprotein translocase subunit SecY [K03076]
BWZ22_01880: preprotein translocase subunit SecE [K03073]
BWZ22_03220: preprotein translocase subunit SecG [K03075]
BWZ22_04400: protein translocase subunit SecDF [K12257]
BWZ22_12085: preprotein translocase subunit YajC [K03210]
BWZ22_00250: membrane protein insertase YidC [K03217]
secA (BWZ22_01645): preprotein translocase subunit SecA [K03070; EC 7.4.2.8]
BWZ22_03335: signal recognition particle protein [K03106; EC 3.6.5.4]
ffs (BWZ22_13755): signal recognition particle sRNA small type [K01983]
BWZ22_01685: signal recognition particle-docking protein FtsY [K03110]
BWZ22_06920: Sec-independent protein translocase TatA [K03116]
BWZ22_12815: Sec-independent protein translocase TatA [K03116]
BWZ22_01400: twin arginine-targeting protein translocase TatC [K03118]
BWZ22_04295: signal peptidase I [K03100; EC 3.4.21.89]
BWZ22_12650: signal peptidase I [K03100; EC 3.4.21.89]
BWZ22_12670: signal peptidase I [K03100; EC 3.4.21.89]
BWZ22_07905: lipoprotein signal peptidase [K03101; EC 3.4.23.36]
BWZ22_08710: signal peptidase II [K03101; EC 3.4.23.36]
